Carnitine metabolism in Phyllobacterium bourgognense

Class: Amine and polyamine metabolism. Proteins placed by automatic annotation (unreviewed entries).

Member: carnitine 3-dehydrogenase (EC 1.1.1.108). Genes: C7476_105103 (A0A368YVG2)
  carnitine + NAD(+) = 3-dehydrocarnitine + NADH + H(+) [RHEA:19265]
